Galactose metabolism in Streptococcus thermophilus

Class: Carbohydrate metabolism. Proteins placed by automatic annotation (unreviewed entries).

Member: galactokinase (EC 2.7.1.6). Genes: galK (Q64FU6)
  alpha-D-galactose + ATP = alpha-D-galactose 1-phosphate + ADP + H(+) [RHEA:13553]
Member: UDP-glucose--hexose-1-phosphate uridylyltransferase (EC 2.7.7.12). Genes: galT (Q64FU5)
  alpha-D-galactose 1-phosphate + UDP-alpha-D-glucose = alpha-D-glucose 1-phosphate + UDP-alpha-D-galactose [RHEA:13989]
Member: UDP-glucose 4-epimerase (EC 5.1.3.2). Genes: galE (Q64FU9), galE (STHERMO_1483, Q8VS85)
  UDP-alpha-D-glucose = UDP-alpha-D-galactose [RHEA:22168]
